AGORA2 Bacteroides fragilis ERR2230126: Valine, leucine, and isoleucine metabolism
Organism: Bacteroides fragilis ERR2230126
23 reactions and 12 genes.

reaction | equation | compartment | EC | gene rule | PMID
(R)-2,3-Dihydroxy-3-methylpentanoate:NADP+ oxidoreductase | (R)-2,3-Dihydroxy-3-methylpentanoate + NADP+ <=> (R)-3-Hydroxy-3-methyl-2-oxopentanoate + H+ + NADPH | cytosol | 1.1.1.86 | ERR2230126.contigs.RAST.CDS.4424 | -
(S)-2-Aceto-2-hydroxybutanoate isomerase | (S)-2-Aceto-2-hydroxybutanoate <=> (R)-3-Hydroxy-3-methyl-2-oxopentanoate | cytosol | 1.1.1.86, 5.4.99.3 | ERR2230126.contigs.RAST.CDS.4424 | -
dihydroxy-acid dehydratase (2,3-dihydroxy-3-methylbutanoate) | (R)-2,3-Dihydroxy-3-methylbutanoate => 3-methyl-2-oxobutanoate + H2O | cytosol | 4.2.1.9 | ERR2230126.contigs.RAST.CDS.4419 | -
3-methyl-2-oxobutanoate synthase | 3-Carboxy-3-hydroxy-4-methylpentanoate + CoA + H+ <=> 3-methyl-2-oxobutanoate + Acetyl-CoA + H2O | cytosol | 2.3.3.13, 4.1.3.12 | ERR2230126.contigs.RAST.CDS.1171 | -
Valine Transaminase | 2-Oxoglutarate + L-valine <=> 3-methyl-2-oxobutanoate + L-glutamate | cytosol | 2.6.1.42, 2.6.1.6 | ERR2230126.contigs.RAST.CDS.2280 | -
Isoleucine Transaminase | 2-Oxoglutarate + L-isoleucine <=> 3-methyl-2-oxopentanoate + L-glutamate | cytosol | 2.6.1.42 | ERR2230126.contigs.RAST.CDS.2280 | -
2-oxoisovalerate dehydrogenase (acylating; 3-methyl-2-oxopentanoate) | 3-methyl-2-oxopentanoate + CoA + NAD+ => 2-methylbutanoyl-CoA(4-) + CO2 + NADH | cytosol | 1.2.1.25 | - | -
Leucine Transaminase | 2-Oxoglutarate + L-leucine <=> 4-methyl-2-oxopentanoate + L-glutamate | cytosol | 2.6.1.42, 2.6.1.6, 2.6.1.67 | ERR2230126.contigs.RAST.CDS.2280 | -
2-oxoisovalerate dehydrogenase (acylating; 4-methyl-2-oxopentaoate) | 4-methyl-2-oxopentanoate + CoA + NAD+ <=> CO2 + Isovaleryl-CoA + NADH | cytosol | 1.2.1.25 | - | -
Dihydroxy-acid dehydratase (2,3-dihydroxy-3-methylpentanoate) | (R)-2,3-Dihydroxy-3-methylpentanoate => 3-methyl-2-oxopentanoate + H2O | cytosol | 4.2.1.9 | ERR2230126.contigs.RAST.CDS.4419 | -
3-isopropylmalate dehydrogenase (EC 1.1.1.85) | 3-Carboxy-2-hydroxy-4-methylpentanoate + NAD+ <=> 3-Carboxy-4-methyl-2-oxopentanoate + H+ + NADH | cytosol | 1.1.1.85 | ERR2230126.contigs.RAST.CDS.1166 | -
2-Oxo-4-methyl-3-carboxypentanoate decarboxylation | 3-Carboxy-4-methyl-2-oxopentanoate + H+ => 4-methyl-2-oxopentanoate + CO2 | cytosol | 1.1.1.85 | - | -
3-isopropylmalate dehydratase | 3-Carboxy-2-hydroxy-4-methylpentanoate <=> 2-Isopropylmaleate + H2O | cytosol | 4.2.1.33 | ERR2230126.contigs.RAST.CDS.1168 or ERR2230126.contigs.RAST.CDS.1170 or (ERR2230126.contigs.RAST.CDS.1168 and ERR2230126.contigs.RAST.CDS.1170) | -
2-isopropylmalate hydratase | 2-Isopropylmaleate + H2O <=> 3-Carboxy-3-hydroxy-4-methylpentanoate | cytosol | 4.2.1.33 | ERR2230126.contigs.RAST.CDS.1168 or ERR2230126.contigs.RAST.CDS.1170 or (ERR2230126.contigs.RAST.CDS.1168 and ERR2230126.contigs.RAST.CDS.1170) | -
ketol-acid reductoisomerase (2,3-dihydroxy-3-methylbutanoate) | (R)-2,3-Dihydroxy-3-methylbutanoate + NADP+ <=> (S)-2-Acetolactate + H+ + NADPH | cytosol | 1.1.1.86 | ERR2230126.contigs.RAST.CDS.4424 | -
2-Acetolactate pyruvate-lyase (carboxylating) | (S)-2-Acetolactate + Thiamine diphosphate <=> Hydroxy ethyl Thiamin diphosphate + Pyruvate | cytosol | 2.2.1.6 | ERR2230126.contigs.RAST.CDS.4420 and ERR2230126.contigs.RAST.CDS.4421 | -
(S)-2-Aceto-2-hydroxybutanoate pyruvate-lyase (carboxylating) | 2-Oxobutanoate + Hydroxy ethyl Thiamin diphosphate <=> (S)-2-Aceto-2-hydroxybutanoate + Thiamine diphosphate | cytosol | 2.2.1.6 | ERR2230126.contigs.RAST.CDS.4420 and ERR2230126.contigs.RAST.CDS.4421 | -
pyruvatethiamin diphosphate acetaldehydetransferase | H+ + Pyruvate + Thiamine diphosphate => CO2 + Hydroxy ethyl Thiamin diphosphate | cytosol | 2.2.1.6 | ERR2230126.contigs.RAST.CDS.4420 and ERR2230126.contigs.RAST.CDS.4421 | -
(S)-2-Acetolactate isomerase | (S)-2-Acetolactate <=> 2-Oxo-3-hydroxyisovalerate | cytosol | 5.4.99.3, 1.1.1.86 | ERR2230126.contigs.RAST.CDS.4424 | -
ketol-acid reductoisomerase (2,3-dihydroxy-3-methylbutanoate) | (R)-2,3-Dihydroxy-3-methylbutanoate + NADP+ <=> 2-Oxo-3-hydroxyisovalerate + H+ + NADPH | cytosol | 1.1.1.86 | ERR2230126.contigs.RAST.CDS.4424 | -
Leucine oxidation by gut bacteria | 2 H2O + 3 L-leucine => CO2 + 2 Isocaproate + Isovalerate, 3-Methylbutanoate + 3 Ammonium | cytosol | - | - | -
Methylmalonyl Coenzyme A Decarboxylase | H+ + (S)-methylmalonyl-CoA(5-) => CO2 + Propanoyl-CoA | cytosol | 4.1.1.9 | (ERR2230126.contigs.RAST.CDS.4064 or ERR2230126.contigs.RAST.CDS.1231) or ERR2230126.contigs.RAST.CDS.4061 | -
Valine oxidation by gut bacteria | 4 H2O + 5 L-valine => CO2 + H+ + 6 Isobutyrate, 2-Methylpropanoate + 5 Ammonium | cytosol | - | - | -